L-serine biosynthesis in Sinimarinibacterium flocculans

Class: Amino-acid biosynthesis. Proteins placed by automatic annotation (unreviewed entries).

Sub-pathway: L-serine from 3-phospho-D-glycerate
Step 2 of 3: phosphoserine transaminase (EC 2.6.1.52). Genes: serC (C8D93_101578, A0A318EPV9)
  O-phospho-L-serine + 2-oxoglutarate = 3-phosphooxypyruvate + L-glutamate [RHEA:14329]
  4-(phosphooxy)-L-threonine + 2-oxoglutarate = (R)-3-hydroxy-2-oxo-4-phosphooxybutanoate + L-glutamate [RHEA:16573]
